Clusters of the STRING functional association network
Organism: Erythranthe guttata
Each line gives the genes, then the name.

A0A022PZZ6, A0A022RCN3, A0A022RE76, A0A022RGH5, A0A022RH57 -> Mixed, incl. Smr domain superfamily, and Epidermal cell fate specification
A0A022RCN6, A0A022RQZ4, A0A022RR65, A0A022RS93, A0A022RTY3, A0A022RW60 -> Mixed, incl. Ion channel CASTOR/POLLUX/SYM8-like, and Histidine phosphatase superfamily (branch 1)
A0A022PNL8, A0A022PPA3, A0A022PPT2, A0A022PTI9, A0A022PTR9, A0A022PWA5, A0A022PZH4, A0A022Q3R6, A0A022QB52, A0A022QCQ1, A0A022QKP8, A0A022QQJ2, A0A022QRM9, A0A022QWE4, A0A022QX41, A0A022R033, A0A022R0L6, A0A022R165, A0A022R1D7, A0A022R2A7, A0A022R687, A0A022RE37, A0A022RFC3, A0A022RG83, A0A022RTL7, A0A022RW29, A0A022RXM4, A0A022S4A0 -> Mixed, incl. Ycf1, and PTBPH1/PTBPH2, RNA recognition motif 1
A0A022QJZ6, A0A022QX82, A0A022R8Z2, A0A022RPP1, A0A022S1E8 -> Mixed, incl. Monolayer-surrounded lipid storage body, and Flowering
A0A022QY55, A0A022R2E1, A0A022R860, A0A022RKW0, A0A022RR68 -> Mixed, incl. Ribonuclease H domain, and Zinc finger, CCHC-type superfamily
A0A022PSE6, A0A022PTE3, A0A022PV53, A0A022PVF1, A0A022PZZ1, A0A022QFS9, A0A022QIP8, A0A022QKQ8, A0A022QMZ4, A0A022QVN3, A0A022R909, A0A022R9V0, A0A022RBK9, A0A022RBW5, A0A022RF27, A0A022RNX4, A0A022RSN1, A0A022RT00, A0A022RVZ0, A0A022RWB2, A0A022RXC5, A0A022RYE2, A0A022S1G2 -> Mixed, incl. Terpene cyclase-like 1, C-terminal domain, and Casparian strip
A0A022PTE3, A0A022PVF1, A0A022PZZ1, A0A022QIP8, A0A022QKQ8, A0A022QMZ4, A0A022QVN3, A0A022R9V0, A0A022RBK9, A0A022RNX4, A0A022RT00, A0A022RVZ0, A0A022RWB2, A0A022RYE2, A0A022S1G2 -> Mixed, incl. Terpene cyclase-like 1, C-terminal domain, and VASCULAR-RELATED UNKNOWN PROTEIN
A0A022PTE3, A0A022PVF1, A0A022QKQ8, A0A022QVN3, A0A022RBK9, A0A022RNX4, A0A022RT00, A0A022RVZ0, A0A022RWB2, A0A022RYE2 -> Mixed, incl. VASCULAR-RELATED UNKNOWN PROTEIN, and Terpene cyclase-like 1, C-terminal domain
A0A022PTE3, A0A022RNX4, A0A022RT00, A0A022RVZ0, A0A022RWB2 -> Mixed, incl. VASCULAR-RELATED UNKNOWN PROTEIN, and Monolayer-surrounded lipid storage body
A0A022PPA3, A0A022PPT2, A0A022PTI9, A0A022PTR9, A0A022PWA5, A0A022PZH4, A0A022Q3R6, A0A022QB52, A0A022QCQ1, A0A022QKP8, A0A022QQJ2, A0A022QRM9, A0A022QWE4, A0A022R033, A0A022R0L6, A0A022R165, A0A022R2A7, A0A022RE37, A0A022RFC3, A0A022RG83, A0A022RTL7, A0A022RW29, A0A022RXM4 -> Mixed, incl. Ycf1, and PTBPH1/PTBPH2, RNA recognition motif 1
A0A022PSE6, A0A022PV53, A0A022QFS9, A0A022R909, A0A022RF27, A0A022RSN1 -> Mixed, incl. Regulation of seed dormancy process, and Terpene cyclase-like 1, C-terminal domain
A0A022PPA3, A0A022PPT2, A0A022PTI9, A0A022PTR9, A0A022PWA5, A0A022Q3R6, A0A022QB52, A0A022QCQ1, A0A022QQJ2, A0A022QWE4, A0A022R033, A0A022R0L6, A0A022R2A7, A0A022RE37, A0A022RFC3, A0A022RW29, A0A022RXM4 -> Mixed, incl. Zinc finger domain, and PTBPH1/PTBPH2, RNA recognition motif 1
A0A022PPG7, A0A022PR89, A0A022PSZ5, A0A022PUX9, A0A022PXF8, A0A022Q7S0, A0A022Q810, A0A022QB48, A0A022QBF2, A0A022QBG1, A0A022QC67, A0A022QER3, A0A022QER7, A0A022QH92, A0A022QIH4, A0A022QKG2, A0A022QPM8, A0A022QRG7, A0A022QYS3, A0A022QZT7, A0A022QZZ1, A0A022QZZ4, A0A022R298, A0A022R5G0, A0A022R997, A0A022RHJ9, A0A022RQF7, A0A022RYN8 -> Mostly uncharacterized, incl. Protein SOSEKI, and QLQ is named after the conserved Gln, Leu, Gln motif. QLQ is found at the N-terminus of SWI2/SNF2 protein, which has been shown to be involved in protein-protein interactions. QLQ has been postulated to be involved in mediating protein interactions ...
A0A022PPG7, A0A022PR89, A0A022PSZ5, A0A022PUX9, A0A022PXF8, A0A022Q7S0, A0A022Q810, A0A022QB48, A0A022QBG1, A0A022QC67, A0A022QER3, A0A022QER7, A0A022QH92, A0A022QIH4, A0A022QPM8, A0A022QRG7, A0A022QYS3, A0A022QZZ4, A0A022R5G0, A0A022R997, A0A022RHJ9, A0A022RQF7, A0A022RYN8 -> Mostly uncharacterized, incl. Protein SOSEKI, and QLQ is named after the conserved Gln, Leu, Gln motif. QLQ is found at the N-terminus of SWI2/SNF2 protein, which has been shown to be involved in protein-protein interactions. QLQ has been postulated to be involved in mediating protein interactions ...
A0A022PPG7, A0A022PSZ5, A0A022Q7S0, A0A022QB48, A0A022QC67, A0A022QER7, A0A022QIH4, A0A022QRG7, A0A022QYS3, A0A022QZZ4, A0A022R5G0, A0A022R997 -> Mixed, incl. QLQ is named after the conserved Gln, Leu, Gln motif. QLQ is found at the N-terminus of SWI2/SNF2 protein, which has been shown to be involved in protein-protein interactions. QLQ has been postulated to be involved in mediating protein interactions ..., and Unconventional myosin complex
A0A022Q7S0, A0A022QB48, A0A022QER7, A0A022QYS3, A0A022R997 -> Mixed, incl. Unconventional myosin complex, and QLQ is named after the conserved Gln, Leu, Gln motif. QLQ is found at the N-terminus of SWI2/SNF2 protein, which has been shown to be involved in protein-protein interactions. QLQ has been postulated to be involved in mediating protein interactions ...
A0A022PPA3, A0A022PPT2, A0A022PTI9, A0A022PTR9, A0A022PWA5, A0A022QB52, A0A022QWE4, A0A022R2A7, A0A022RE37, A0A022RFC3, A0A022RXM4 -> Mixed, incl. TAF15/EWS/TLS family, and PTBP1-like, RNA recognition motif 2
A0A022PR89, A0A022PXF8, A0A022Q810, A0A022QER3, A0A022QPM8, A0A022RQF7, A0A022RYN8 -> Mixed, incl. Protein SOSEKI, and PORR family
A0A022PS01, A0A022PTM2, A0A022PVL7, A0A022PX66, A0A022PXH7, A0A022PYJ2, A0A022Q8T8, A0A022QA25, A0A022QEN2, A0A022QJU2, A0A022QT56, A0A022QTX7, A0A022QVC0, A0A022R1X2, A0A022R1X9, A0A022R3F2, A0A022R4N0, A0A022RFA1, A0A022RJ85, A0A022RNU4, A0A022RUW0, A0A022RV39, A0A022RVA4 -> Mixed, incl. Double fertilization forming a zygote and endosperm, and Root cap
A0A022PS01, A0A022PYJ2, A0A022Q8T8, A0A022QEN2, A0A022QJU2, A0A022QT56, A0A022QTX7, A0A022QVC0, A0A022R1X9, A0A022R3F2, A0A022R4N0, A0A022RJ85, A0A022RVA4 -> Mostly uncharacterized, incl. BTB/POZ domain, and Basal part of cell
A0A022PPA3, A0A022PPT2, A0A022PTI9, A0A022PWA5, A0A022RE37, A0A022RXM4 -> Mixed, incl. TAF15/EWS/TLS family, and PTBP1-like, RNA recognition motif 2
A0A022PS01, A0A022Q8T8, A0A022QJU2, A0A022QT56, A0A022QVC0, A0A022R4N0 -> Mixed, incl. Multicellular organism growth, and Tapetum determinant 1
A0A022PYJ2, A0A022QTX7, A0A022R3F2, A0A022RJ85, A0A022RVA4 -> Mixed, incl. BTB/POZ domain, and Basal part of cell
A0A022PTM2, A0A022PVL7, A0A022PX66, A0A022QA25, A0A022R1X2, A0A022RFA1, A0A022RV39 -> Root cap, and Double fertilization forming a zygote and endosperm
MLO, A0A022PWD1, A0A022PWV9, A0A022PXV3, A0A022PZF5, A0A022PZX2, A0A022Q0J6, A0A022Q5I9, A0A022QAY3, A0A022QDN9, A0A022QFH1, A0A022QLA8, A0A022QRA8, A0A022QS74, A0A022QU38, A0A022R0E6, A0A022R367, A0A022R7H3, A0A022RCS4, A0A022RE81, A0A022RFY2, MLO-13, A0A022RMB1, A0A022RNK2, A0A022RS53, A0A022RTM9, A0A022RWZ2, A0A022RX63, A0A022RYF5, A0A022RYQ3, A0A022RZF8, A0A022S2L1 -> Mixed, incl. Mlo family, and Protein of unknown function DUF1191
MLO, A0A022PWD1, A0A022PZX2, A0A022Q0J6, A0A022Q5I9, A0A022QFH1, A0A022QLA8, A0A022QRA8, A0A022QS74, A0A022QU38, A0A022R367, A0A022R7H3, A0A022RFY2, MLO-13, A0A022RMB1, A0A022RNK2, A0A022RS53, A0A022RTM9, A0A022RZF8, A0A022S2L1 -> Mixed, incl. Mlo family, and Protein of unknown function DUF1191
A0A022PZX2, A0A022QRA8, MLO-13, A0A022RMB1, A0A022RS53, A0A022RTM9 -> Mixed, incl. Transcription factor LHW-like, and Transmembrane protein DDB_G0292058-like
MLO, A0A022PWD1, A0A022Q0J6, A0A022Q5I9, A0A022QFH1, A0A022QLA8, A0A022QS74, A0A022QU38, A0A022RFY2, A0A022S2L1 -> Mixed, incl. Protein of unknown function DUF1191, and Calmodulin-binding
MLO, A0A022Q0J6, A0A022QFH1, A0A022QS74, A0A022RFY2 -> Mixed, incl. Protein of unknown function DUF1191, and Calmodulin-binding
A0A022PWV9, A0A022PXV3, A0A022PZF5, A0A022QAY3, A0A022QDN9, A0A022R0E6, A0A022RCS4, A0A022RE81, A0A022RWZ2, A0A022RX63, A0A022RYF5, A0A022RYQ3 -> Mostly uncharacterized, incl. Lytic transglycolase, and Protein THYLAKOID ASSEMBLY 8-like
A0A022PXV3, A0A022QDN9, A0A022RE81, A0A022RWZ2, A0A022RX63, A0A022RYQ3 -> Mixed, incl. FLC EXPRESSOR/FLX-like, and E3 ubiquitin-protein ligase PUB22/23/24-like
A0A022PPI5, A0A022PV21, A0A022PW65, A0A022PZ05, A0A022Q617, A0A022Q665, A0A022Q938, A0A022Q9E6, A0A022QB32, A0A022QC96, A0A022QCA1, A0A022QD75, A0A022QE82, A0A022QG42, A0A022QGB9, A0A022QGF8, A0A022QGH3, A0A022QGI6, A0A022QN06, A0A022QPF7, A0A022QQ76, A0A022QQ80, A0A022QRS9, A0A022QS22, A0A022QWJ5, A0A022QX16, A0A022QXM0, A0A022QXS2, A0A022QYX1, A0A022R089, A0A022R277, A0A022R307, A0A022R470, A0A022R625, A0A022R6G9, A0A022R8R9, A0A022R989, A0A022R9M7, A0A022RBE7, A0A022RDR8, A0A022RFW4, A0A022RKP4, A0A022RLT4, A0A022RMT2, A0A022RP09, A0A022RPZ5, A0A022RQ85, A0A022RUA7, A0A022RUV5, A0A022RWJ6, A0A022RZ25, A0A022RZV5, A0A022S0I0, A0A022S123, A0A022S207, A0A022S346 -> Mixed, incl. MATH/TRAF domain, and FAR1 DNA-binding domain
A0A022PPI5, A0A022PV21, A0A022PW65, A0A022PZ05, A0A022Q665, A0A022Q938, A0A022Q9E6, A0A022QB32, A0A022QC96, A0A022QCA1, A0A022QD75, A0A022QE82, A0A022QGB9, A0A022QGF8, A0A022QGI6, A0A022QN06, A0A022QPF7, A0A022QQ76, A0A022QQ80, A0A022QRS9, A0A022QS22, A0A022QWJ5, A0A022QXM0, A0A022QYX1, A0A022R089, A0A022R277, A0A022R307, A0A022R470, A0A022R625, A0A022R6G9, A0A022R8R9, A0A022R989, A0A022R9M7, A0A022RBE7, A0A022RDR8, A0A022RFW4, A0A022RKP4, A0A022RLT4, A0A022RMT2, A0A022RP09, A0A022RPZ5, A0A022RQ85, A0A022RUA7, A0A022RUV5, A0A022RWJ6, A0A022RZ25, A0A022RZV5, A0A022S0I0, A0A022S123, A0A022S207, A0A022S346 -> Mixed, incl. MATH/TRAF domain, and Response to L-ascorbic acid
A0A022PV21, A0A022PZ05, A0A022Q665, A0A022Q938, A0A022Q9E6, A0A022QB32, A0A022QC96, A0A022QCA1, A0A022QD75, A0A022QE82, A0A022QGB9, A0A022QGF8, A0A022QGI6, A0A022QN06, A0A022QPF7, A0A022QQ80, A0A022QS22, A0A022QXM0, A0A022QYX1, A0A022R089, A0A022R277, A0A022R6G9, A0A022R8R9, A0A022R989, A0A022R9M7, A0A022RBE7, A0A022RDR8, A0A022RFW4, A0A022RKP4, A0A022RLT4, A0A022RMT2, A0A022RP09, A0A022RPZ5, A0A022RUA7, A0A022RUV5, A0A022RZ25, A0A022RZV5, A0A022S0I0, A0A022S123, A0A022S346 -> Mixed, incl. MATH/TRAF domain, and Response to L-ascorbic acid
A0A022PV21, A0A022PZ05, A0A022Q665, A0A022Q938, A0A022Q9E6, A0A022QB32, A0A022QC96, A0A022QCA1, A0A022QD75, A0A022QE82, A0A022QGB9, A0A022QGF8, A0A022QGI6, A0A022QN06, A0A022QPF7, A0A022QQ80, A0A022QXM0, A0A022QYX1, A0A022R089, A0A022R277, A0A022R8R9, A0A022R989, A0A022R9M7, A0A022RBE7, A0A022RDR8, A0A022RKP4, A0A022RLT4, A0A022RMT2, A0A022RP09, A0A022RPZ5, A0A022RUA7, A0A022RZ25 -> Mixed, incl. MATH/TRAF domain, and Response to L-ascorbic acid
A0A022PV21, A0A022PZ05, A0A022Q665, A0A022Q938, A0A022Q9E6, A0A022QB32, A0A022QC96, A0A022QCA1, A0A022QD75, A0A022QE82, A0A022QGB9, A0A022QGI6, A0A022QN06, A0A022QQ80, A0A022R089, A0A022R277, A0A022R989, A0A022R9M7, A0A022RDR8, A0A022RKP4, A0A022RLT4, A0A022RMT2, A0A022RP09, A0A022RPZ5, A0A022RUA7, A0A022RZ25 -> Mostly uncharacterized, incl. Response to L-ascorbic acid, and Myosin-binding protein
A0A022PV21, A0A022PZ05, A0A022Q665, A0A022Q938, A0A022Q9E6, A0A022QB32, A0A022QC96, A0A022QCA1, A0A022QE82, A0A022QGI6, A0A022QN06, A0A022QQ80, A0A022R089, A0A022R9M7, A0A022RDR8, A0A022RKP4, A0A022RLT4, A0A022RMT2, A0A022RP09, A0A022RUA7, A0A022RZ25 -> Mostly uncharacterized, incl. Response to L-ascorbic acid, and Myosin-binding protein
A0A022PV21, A0A022PZ05, A0A022Q665, A0A022Q938, A0A022Q9E6, A0A022QB32, A0A022QN06, A0A022QQ80, A0A022R089, A0A022R9M7, A0A022RDR8, A0A022RKP4, A0A022RLT4, A0A022RP09, A0A022RUA7, A0A022RZ25 -> Mixed, incl. Response to L-ascorbic acid, and Myosin-binding protein
A0A022Q938, A0A022Q9E6, A0A022QB32, A0A022QN06, A0A022QQ80, A0A022R089, A0A022R9M7, A0A022RDR8, A0A022RLT4, A0A022RUA7, A0A022RZ25 -> Mixed, incl. Response to L-ascorbic acid, and Myosin-binding protein
A0A022Q938, A0A022QB32, A0A022QN06, A0A022QQ80, A0A022R089, A0A022RUA7 -> Mixed, incl. Myosin-binding protein, and PLD-regulated protein1-like
